# Cellular respiration > oxidative phosphorylation > cytochrome c oxidase complex > accessory assembly components > membrane insertase component COX18/Oxa1

Organism: Oryza sativa Kitaake
Source: MapMan bin assignment (PLAZA 5.0)

Genes assigned to this bin (2):
- OsKitaake03g014100
- OsKitaake10g162200

Identifier: 2.4.5.2.6
Parent bin: Cellular respiration > oxidative phosphorylation > cytochrome c oxidase complex > accessory assembly components
